Organism: Pyricularia grisea. Proteins placed by automatic annotation (unreviewed entries).

Other members. Genes: PgNI_03969 (A0A6P8BBJ1)

Pathway: pyridoxal 5'-phosphate salvage (cofactor metabolism) in Pyricularia grisea.
